# Temperatibacter marinus NBRC 110045

Carbohydrate-active enzymes of this genome, by CAZy family (locus or protein name [GenBank protein]).
Taxonomy ID: 1456591
Lineage: cellular organisms; Bacteria; Pseudomonadati; Pseudomonadota; Alphaproteobacteria; Kordiimonadales; Temperatibacteraceae; Temperatibacter
Glycoside Hydrolases (GH) in 22 proteins; GlycosylTransferases (GT) in 28 proteins; Polysaccharide Lyases (PL) in 2 proteins; Carbohydrate Esterases (CE) in 2 proteins; Carbohydrate-Binding Modules (CBM) in 6 proteins

GH3 (2): QGN29_04245 [WND03583.1]; QGN29_13840 (NagZ) [WND02629.1]
GH5 (1): QGN29_14235 [WND02708.1]
GH10 (1): QGN29_09290 [WND01746.1]
GH13 (3): QGN29_00570 [WND02854.1]; QGN29_08890 [WND01674.1]; QGN29_05395 [WND03808.1]
GH16 (1): QGN29_04250 [WND03584.1]
GH20 (1): QGN29_06785 [WND04078.1]
GH23 (1): QGN29_10640 [WND02004.1]
GH24 (1): QGN29_06530 [WND04030.1]
GH26 (1): QGN29_04200 [WND03574.1]
GH43+CBM91 (1): QGN29_05840 [WND03892.1]
GH77 (1): QGN29_07860 (MalQ) [WND01473.1]
GH102 (1): QGN29_04850 [WND03703.1]
GH103 (1): QGN29_11930 [WND02260.1]
GHnc (4): QGN29_13510 [WND02565.1]; QGN29_07880 [WND01477.1]; QGN29_13465 [WND02556.1]; QGN29_11925 [WND02259.1]
GT1 (1): QGN29_07470 [WND01395.1]
GT2 (3): QGN29_01150 [WND02970.1]; QGN29_02415 [WND03221.1]; QGN29_02685 [WND03274.1]
GT2+GT4 (1): QGN29_02270 [WND03192.1]
GT4 (5): QGN29_02680 [WND03273.1]; QGN29_14185 [WND02698.1]; QGN29_13700 [WND02601.1]; QGN29_09030 [WND01702.1]; QGN29_14040 [WND02669.1]
GT4+GT2 (1): QGN29_02255 [WND03189.1]
GT5 (1): QGN29_11565 (GlgA) [WND02188.1]
GT28 (1): QGN29_08480 (MurG) [WND01594.1]
GT41 (1): QGN29_02370 [WND03212.1]
GT51 (1): QGN29_12050 [WND02280.1]
GT77 (1): QGN29_03025 [WND03342.1]
GT107+GT107 (1): QGN29_00895 [WND02919.1]
GT119 (1): QGN29_00080 (RodA) [WND02765.1]
GTnc (8): QGN29_02275 [WND03193.1]; QGN29_03010 [WND03339.1]; QGN29_03050 [WND03347.1]; QGN29_01495 [WND03037.1]; QGN29_02280 [WND03194.1]; QGN29_08250 [WND01549.1]; QGN29_08240 [WND01547.1]; QGN29_02220 [WND03182.1]
PL6 (1): QGN29_05690 [WND04160.1]
PL17 (1): QGN29_05695 [WND03863.1]
CE4 (1): QGN29_01040 [WND02948.1]
CE9 (1): QGN29_06775 (NagA) [WND04076.1]
CBM20 (1): QGN29_14275 [WND02716.1]
CBM48+GH13 (2): QGN29_04630 (GlgX) [WND03659.1]; QGN29_04635 (GlgB) [WND03660.1]
CBM50 (1): QGN29_11405 [WND02156.1]
CBM50+CBM50 (1): QGN29_13795 [WND02620.1]